AMP biosynthesis via salvage pathway in Copsychus sechellarum

Class: Purine metabolism. Proteins placed by automatic annotation (unreviewed entries).

Sub-pathway: AMP from adenine
Step 1 of 1: adenine phosphoribosyltransferase (EC 2.4.2.7). Genes: Aprt (COPSEC_R07576, A0A851VIA0)
  AMP + diphosphate = 5-phospho-alpha-D-ribose 1-diphosphate + adenine [RHEA:16609]

Sub-pathway: AMP from adenosine
Step 1 of 1: adenosine kinase (EC 2.7.1.20). Genes: Adk (COPSEC_R13822, A0A851V6H2)
  adenosine + ATP = AMP + ADP + H(+) [RHEA:20824]
